Organism: Avicennia marina
Source: MapMan bin assignment (PLAZA 5.0)

Genes assigned to this bin (3):
- MSTRG.9442
- MSTRG.22720
- MSTRG.11108

MapMan bin: Protein homeostasis > ubiquitin-proteasome system > 26S proteasome > 19S regulatory particle > ATPase components > regulatory component RPT6
Identifier: 19.2.5.2.1.6
Parent bin: Protein homeostasis > ubiquitin-proteasome system > 26S proteasome > 19S regulatory particle > ATPase components
